Organism: Buchnera aphidicola (Anoecia oenotherae). Proteins placed by automatic annotation (unreviewed entries).

Sub-pathway: biotin from 7,8-diaminononanoate
Step 2 of 2: biotin synthase (EC 2.8.1.6). Genes: bioB (D9V65_01160, A0A4D6Y0G9)
  (4R,5S)-dethiobiotin + (sulfur carrier)-SH + 2 reduced [2Fe-2S]-[ferredoxin] + 2 S-adenosyl-L-methionine = (sulfur carrier)-H + biotin + 2 5'-deoxyadenosine + 2 L-methionine + 2 oxidized [2Fe-2S]-[ferredoxin] [RHEA:22060]

Pathway: biotin biosynthesis (cofactor biosynthesis) in Buchnera aphidicola (Anoecia oenotherae).
